Pathway: Sulfur relay system - Streptomyces nigra
KEGG pathway snz04122
Organism: Streptomyces nigra (Prokaryotes > Bacteria > Actinomycetota > Streptomyces)
Projected from a reference pathway through KEGG orthologs, so not all of it need apply to this organism.
Only part of this genome's gene assignments is listed here.
Class: Genetic Information Processing > Folding, sorting and degradation

## Interactions and regulation (reference wiring, genes placed by orthology)
  Key: -> activation, -| inhibition, => induced expression, =| repressed expression, --- binding, -+- dissociation, ..> indirect effect, -/- lost interaction, ... state change.
  DC008_09160 [iscS]/DC008_24590 [iscS] -> DC008_15985 [TST]/DC008_26420 [TST]
  DC008_15450 [moaD] --- DC008_22965 [moeZR]
  DC008_15450 [moaD] -> DC008_23085 [MOCS2B]
  DC008_09160 [iscS]/DC008_24590 [iscS] -> DC008_22965 [moeZR]

## Genes
  DC008_24600: tRNA 2-thiouridine(34) synthase MnmA [K00566; EC 2.8.1.13]
  DC008_15985: sulfurtransferase [K01011; EC 2.8.1.1, 2.8.1.2]
  DC008_26420: sulfurtransferase [K01011; EC 2.8.1.1, 2.8.1.2]
  thiS (DC008_08935): sulfur carrier protein [K03154]
  DC008_23085: molybdopterin biosynthesis protein MoeE [K03635; EC 2.8.1.12]
  DC008_15450: molybdopterin synthase sulfur carrier subunit [K03636]
  moaC (DC008_14460): cyclic pyranopterin monophosphate synthase MoaC [K03637; EC 4.6.1.17]
  DC008_07310: GTP 3',8-cyclase MoaA [K03639; EC 4.1.99.22]
  DC008_09160: cysteine desulfurase [K04487; EC 2.8.1.7]
  DC008_24590: cysteine desulfurase NifS [K04487; EC 2.8.1.7]
  DC008_12835: peptidase [K21140; EC 3.13.1.6]
  DC008_22965: adenylyltransferase\/sulfurtransferase MoeZ [K21147; EC 2.7.7.80, 2.7.7.-, 2.8.1.11, 2.8.1.-]
  cysM (DC008_12820): cysteine synthase B [K21148; EC 2.5.1.113]
